digitoxigenin biosynthesis in Hypericibacter adhaerens
Subsystem of Hypericibacter-adhaerens (paromita98/RECONSTRUCTION-OF-GENOME-SCALE-METABOLIC-MODEL), a genome-scale metabolic model of Hypericibacter adhaerens. It holds 10 reactions and 1 gene.

- H+ + NADPH + Progesterone -> NADP + 5beta-Pregnane-3,20-dione in the cytosol. 3-Oxo-5beta-steroid:NADP+ delta4-oxidoreductase (EC 1.3.1.3, 1.3.1.23), encoded by NZ_CP042582_1_5121670_5122740.
- H+ + NADPH + Cholestenone -> NADP + Coprostan-3-one in the cytosol. 5beta-Cholestan-3-one:NADP+ 4,5-oxidoreductase (EC 1.3.1.3, 1.3.1.23), encoded by NZ_CP042582_1_5121670_5122740.
- H+ + NADPH + Cortisol -> NADP + 5beta-Pregnane-11beta,17alpha,21-triol-3,20-dione in the cytosol. 11beta,17alpha,21-Trihydroxy-5beta-pregnane-3,20-dione:NADP+ delta4-oxidoreductase (EC 1.3.1.3, 1.3.1.23), encoded by NZ_CP042582_1_5121670_5122740.
- H+ + NADPH + Cortisone -> NADP + 4,5beta-Dihydrocortisone in the cytosol. 17alpha,21-dihydroxy-5beta-pregnane-3,11,20-trione:NADP+ delta4-oxidoreductase (EC 1.3.1.3, 1.3.1.23), encoded by NZ_CP042582_1_5121670_5122740.
- NADP + 11beta,21-Dihydroxy-3,20-oxo-5beta-pregnan-18-al -> H+ + NADPH + Aldosterone in the cytosol. 11beta,21-Dihydroxy-3,20-oxo-5beta-pregnan-18-al:NADP+ delta4-oxidoreductase (EC 1.3.1.3, 1.3.1.23), encoded by NZ_CP042582_1_5121670_5122740.
- H+ + NADPH + 7alpha-Hydroxycholest-4-en-3-one -> NADP + 7alpha-Hydroxy-5beta-cholestan-3-one in the cytosol. 7alpha-Hydroxy-5beta-cholestan-3-one:NADP+ delta4-oxidoreductase (EC 1.3.1.3, 1.3.1.23), encoded by NZ_CP042582_1_5121670_5122740.
- H+ + NADPH + 7alpha,12alpha-Dihydroxycholest-4-en-3-one -> NADP + 7alpha,12alpha-Dihydroxy-5beta-cholestan-3-one in the cytosol. 7alpha,12alpha-Dihydroxy-5beta-cholestan-3-one:NADP+ delta4-oxidoreductase (EC 1.3.1.3, 1.3.1.23), encoded by NZ_CP042582_1_5121670_5122740.
- H+ + NADPH + Androstenedione -> NADP + 5beta-Androstane-3,17-dione in the cytosol. 5beta-androstane-3,17-dione:NADP+ 4,5-oxidoreductase (EC 1.3.1.3, 1.3.1.23), encoded by NZ_CP042582_1_5121670_5122740.
- H+ + NADPH + Testosterone -> NADP + 5beta-Dihydrotestosterone in the cytosol. 5beta-dihydrotestosterone:NADP+ 4,5-oxidoreductase (EC 1.3.1.3, 1.3.1.23), encoded by NZ_CP042582_1_5121670_5122740.
- H+ + NADPH + Corticosterone -> NADP + 5beta-Pregnane-11beta,21-diol-3,20-dione in the cytosol. 11beta,21-dihydroxy-5beta-pregnane-3,20-dione:NADP+4,5-oxidoreductase (EC 1.3.1.3, 1.3.1.23), encoded by NZ_CP042582_1_5121670_5122740.